Organism: Nocardia speluncae. Proteins placed by automatic annotation (unreviewed entries).

Member: aconitate hydratase (EC 4.2.1.3); 2-methylisocitrate dehydratase (EC 4.2.1.99). Genes: HGA13_03310 (A0A846XBT4)
  citrate = D-threo-isocitrate [RHEA:10336]
  (2S,3R)-3-hydroxybutane-1,2,3-tricarboxylate = 2-methyl-cis-aconitate + H2O [RHEA:17941]
Member: methylisocitrate lyase (EC 4.1.3.30). Genes: prpB (HGA13_04035, A0A846X9W2)
  (2S,3R)-3-hydroxybutane-1,2,3-tricarboxylate = pyruvate + succinate [RHEA:16809]
Member: 2-methylisocitrate dehydratase (EC 4.2.1.99). Genes: leuC (HGA13_19745, A0A846XIF1)
  (2S,3R)-3-hydroxybutane-1,2,3-tricarboxylate = 2-methyl-cis-aconitate + H2O [RHEA:17941]

Pathway: propanoate degradation (organic acid metabolism) in Nocardia speluncae.
